Selenocysteinyl-tRNA(Sec) biosynthesis in Streptomyces katrae

Class: Aminoacyl-tRNA biosynthesis. Proteins placed by automatic annotation (unreviewed entries).

Sub-pathway: L-seryl-tRNA(Sec) from L-serine and tRNA(Sec)
Step 1 of 1: serine--tRNA ligase (EC 6.1.1.11). Genes: serS (VR44_01205, A0A0F4K354)
  tRNA(Ser) + L-serine + ATP = L-seryl-tRNA(Ser) + AMP + diphosphate + H(+) [RHEA:12292]
  tRNA(Sec) + L-serine + ATP = L-seryl-tRNA(Sec) + AMP + diphosphate + H(+) [RHEA:42580]
